# Mycolic acid biosynthesis - Pseudoalteromonas xiamenensis
KEGG pathway pxi00074
Organism: Pseudoalteromonas xiamenensis (Prokaryotes > Bacteria > other Gammaproteobacteria > Pseudoalteromonas)
Derived from the reference map by orthology, which does not show that the pathway is active here.
Class: Metabolism > Lipid metabolism

Reactions
Malonyl-CoA + Acyl-carrier protein => Malonyl-[acyl-carrier protein]. Malonyl-CoA + Acyl-carrier protein <=> CoA + Malonyl-[acyl-carrier protein] (R01626, EC 2.3.1.39). Catalysed by [acyl-carrier-protein] S-malonyltransferase: fabD (J5O05_02270).
Apo-[acyl-carrier protein] => Acyl-carrier protein. CoA + Apo-[acyl-carrier protein] <=> Adenosine 3',5'-bisphosphate + Acyl-carrier protein (R01625, EC 2.7.8.7). Catalysed by enterobactin synthetase component D / holo-[acyl-carrier protein] synthase: J5O05_08970, J5O05_08975.

Other genes on the map
acpP (J5O05_02260): acyl carrier protein [K02078]
